Organism: Romboutsia sp. CE17, genome GCF_012317385.1 (Clostridia); 10 of 16 orthologous groups of one pathway present.

- RsmA, 16S rRNA A1518 and A1519 N6-dimethyltransferase RsmA/KsgA/DIM1 (COG0030; EC 2.1.1.182): HF520_RS14095 (WP_168574515.1, 289 aa)
  adenosine(1518)/adenosine(1519) in 16S rRNA + 4 S-adenosyl-L-methionine = N(6)-dimethyladenosine(1518)/N(6)-dimethyladenosine(1519) in 16S rRNA + 4 S-adenosyl-L-homocysteine + 4 H(+)
- RsmB, 16S rRNA C967 or C1407 C5-methylase, RsmB/RsmF family (COG0144; EC 2.1.1.176): HF520_RS09755 (WP_168573846.1, 442 aa), HF520_RS11550 (WP_168574175.1, 432 aa)
  cytidine(967) in 16S rRNA + S-adenosyl-L-methionine = 5-methylcytidine(967) in 16S rRNA + S-adenosyl-L-homocysteine + H(+)
- RsmD, 16S rRNA G966 N2-methylase RsmD (COG0742; EC 2.1.1.171): HF520_RS09695 (WP_168573835.1, 190 aa)
  guanosine(966) in 16S rRNA + S-adenosyl-L-methionine = N(2)-methylguanosine(966) in 16S rRNA + S-adenosyl-L-homocysteine + H(+)
- RsmE, 16S rRNA U1498 N3-methylase RsmE (COG1385; EC 2.1.1.193): HF520_RS03200 (WP_168572647.1, 250 aa)
  uridine(1498) in 16S rRNA + S-adenosyl-L-methionine = N(3)-methyluridine(1498) in 16S rRNA + S-adenosyl-L-homocysteine + H(+)
- RsmG, 16S rRNA G527 N7-methylase RsmG (COG0357; EC 2.1.1.170): HF520_RS13170 (WP_168574424.1, 239 aa)
  guanosine(527) in 16S rRNA + S-adenosyl-L-methionine = N(7)-methylguanosine(527) in 16S rRNA + S-adenosyl-L-homocysteine
- RmsH, 16S rRNA C1402 N4-methylase RsmH (COG0275; EC 2.1.1.199): HF520_RS06760 (WP_168573291.1, 193 aa), HF520_RS10115 (WP_168573909.1, 311 aa)
  cytidine(1402) in 16S rRNA + S-adenosyl-L-methionine = N(4)-methylcytidine(1402) in 16S rRNA + S-adenosyl-L-homocysteine + H(+)
- RsmI, 16S rRNA C1402 (ribose-2'-O) methylase RsmI (COG0313; EC 2.1.1.198): HF520_RS14050 (WP_168574508.1, 277 aa)
  cytidine(1402) in 16S rRNA + S-adenosyl-L-methionine = 2'-O-methylcytidine(1402) in 16S rRNA + S-adenosyl-L-homocysteine + H(+)
- RimM, 16S rRNA maturation factor RimM (COG0806): HF520_RS09335 (WP_168573766.1, 170 aa)
- RsuA, 16S rRNA U516 or 23S rRNA U2605 pseudouridylate synthase RsuA (COG1187; EC 5.4.99.19): HF520_RS06765 (WP_168573292.1, 237 aa), HF520_RS11595 (WP_168574184.1, 240 aa)
  uridine(516) in 16S rRNA = pseudouridine(516) in 16S rRNA
- YbeY, 16S rRNA maturation RNase YbeY (COG0319): HF520_RS03250 (WP_168572656.1, 154 aa)
Not found in this genome: RsmC (COG2813), IMP4 (COG2136), Nop10 (COG2260), Tsr3 (COG2042), GAR1 (COG3277), RlmE (COG0293)

Pathway or system: 16S rRNA modification.
